MapMan bin: Cell wall organisation > pectin > rhamnogalacturonan I > biosynthesis
Species: Citrus clementina
Database: MapMan bin assignment (PLAZA 5.0)
Identifier: 21.3.2.1
Parent bin: Cell wall organisation > pectin > rhamnogalacturonan I
Child terms with annotated genes: Cell wall organisation > pectin > rhamnogalacturonan I > biosynthesis > rhamnosyltransferase (3); Cell wall organisation > pectin > rhamnogalacturonan I > biosynthesis > 1,5-alpha-arabinosyltransferase (1); Cell wall organisation > pectin > rhamnogalacturonan I > biosynthesis > beta-1,4-galactosyltransferase (1)

Cell wall organisation > pectin > rhamnogalacturonan I > biosynthesis > rhamnosyltransferase (3):
LOC18044608, LOC18048379, LOC18038296

Cell wall organisation > pectin > rhamnogalacturonan I > biosynthesis > 1,5-alpha-arabinosyltransferase (1):
LOC18052016

Cell wall organisation > pectin > rhamnogalacturonan I > biosynthesis > beta-1,4-galactosyltransferase (1):
- LOC18051325 (galactan beta-1,4-galactosyltransferase GALS3)
